Glyoxylate cycle in Acetobacter aceti

Class: Carbohydrate metabolism. Proteins placed by automatic annotation (unreviewed entries).

Sub-pathway: (S)-malate from isocitrate
Step 2 of 2: malate synthase (EC 2.3.3.9). Genes: glcB (A0U92_08375, A0A1U9KG65)
  glyoxylate + acetyl-CoA + H2O = (S)-malate + CoA + H(+) [RHEA:18181]
